S-adenosyl-L-methionine biosynthesis

Organism: Coccomyxa subellipsoidea C-169
Source: CsubellipsoideaCyc 1.0 (computationally predicted pathway/genome database)

Reactions in order:
1. ATP + L-methionine + H2O => phosphate + diphosphate + S-adenosyl-L-methionine (EC 2.5.1.6; S-ADENMETSYN-RXN)
   enzyme: methionine adenosyltransferase, encoded by 26819; evidence: computational

Genes (1): 26819

Identifier: SAM-PWY
Synonyms: S-adenosylmethionine biosynthesis
Pathway class: Cofactor, Carrier, and Vitamin Biosynthesis
Evidence: computational

Summary:
Supporting evidence for this pathway in Coccomyxa subellipsoidea C-169: This pathway is on the list of Common Viridiplantae Pathways, which includes pathways that are thought to be present in all or most Viridiplantae species including algae. 

Summary from MetaCyc:

It has been said that no biological compound functions in as many different types of biological reactions as S-adenosyl-L-methionine (known as SAM or AdoMet). It is probably second only to ATP in the variety of reactions for which it serves as a cofactor. SAM is found in all living organisms, and fulfils three important roles:

* In transmethylation, SAM is the principal biological methyl donor.

* In transsulfuration, the sulfur atom of the SAM is converted via a series of enzymatic steps to cysteine, a precursor of taurine and glutathione, a major cellular anti-oxidant.

* In polyamine biosynthesis, SAM is the donor of aminopropyl groups.

The structure of SAM was first elucidated by Cantoni in 1951. The key to SAM's activity lies in the presence of the high energy sulfonium ion, which activates each of the attached carbons toward nucleophilic attack. In most cases, SAM reacts by transfer of the S-methyl group to a long list of possible acceptors in transmethylation reactions.

SAM is synthesized in the cytosol of every cell from L-methionine and ATP, in a reaction catalyzed by S-ADENMETSYN-ENZRXN. In animals, up to half of the daily intake of L-methionine is converted to SAM. In this unusual reaction, the adenosyl moiety of ATP is transferred to methionine, forming a sulfonium ion which is a high energy reagent that can easily transfer its methyl group to a large variety of acceptor substrates including nucleic acids, proteins, phospholipids, biologic amines, and a long list of small molecules.
